# Oxidative phosphorylation - Halioxenophilus aromaticivorans
KEGG pathway haro00190
Organism: Halioxenophilus aromaticivorans (Prokaryotes > Bacteria > other Gammaproteobacteria > Halioxenophilus)
Projected from a reference pathway through KEGG orthologs, so not all of it need apply to this organism.
Only part of this genome's gene assignments is listed here.
Class: Metabolism > Energy metabolism

## Reactions
Succinate + Quinone => Fumarate + Hydroquinone. Quinone + Succinate <=> Hydroquinone + Fumarate (R02164, EC 1.3.5.1). Catalysed by succinate dehydrogenase flavoprotein subunit: sdhA (R50071_32490); succinate dehydrogenase iron-sulfur subunit: R50071_32480; succinate dehydrogenase cytochrome b subunit: sdhC (R50071_29540).

## Other genes on the map
ccoN (R50071_15210): cytochrome c oxidase cbb3-type subunit I [K00404; EC 7.1.1.9]
ccoO (R50071_15220): cytochrome c oxidase cbb3-type subunit II [K00405]
ccoP (R50071_15240): cytochrome c oxidase cbb3-type subunit III [K00406]
petA (R50071_35590): ubiquinol-cytochrome c reductase iron-sulfur subunit [K00411; EC 7.1.1.8]
ppk1 (R50071_04800): polyphosphate kinase [K00937; EC 2.7.4.1]
ppa (R50071_06300): inorganic pyrophosphatase [K01507; EC 3.6.1.1]
atpB (R50071_50400): F-type H+-transporting ATPase subunit a [K02108]
R50071_50380: F0F1 ATP synthase subunit B [K02109]
R50071_50390: hypothetical protein [K02110]
atpA (R50071_50360): F-type H+/Na+-transporting ATPase subunit alpha [K02111; EC 7.1.2.2, 7.2.2.1]
atpD (R50071_50340): F-type H+/Na+-transporting ATPase subunit beta [K02112; EC 7.1.2.2, 7.2.2.1]
R50071_50370: F0F1 ATP synthase subunit delta [K02113]
atpG (R50071_50350): F-type H+-transporting ATPase subunit gamma [K02115]
R50071_39260: V/A-type H+/Na+-transporting ATPase subunit A [K02117; EC 7.1.2.2, 7.2.2.1]
R50071_39330: V/A-type H+/Na+-transporting ATPase subunit B [K02118]
R50071_39320: V/A-type H+/Na+-transporting ATPase subunit D [K02120]
R50071_39290: V/A-type H+/Na+-transporting ATPase subunit E [K02121]
R50071_39310: V/A-type H+/Na+-transporting ATPase subunit I [K02123]
R50071_39300: V/A-type H+/Na+-transporting ATPase subunit K [K02124]
cyoE_1 (R50071_00210): heme o synthase [K02257; EC 2.5.1.141]
cyoE_2 (R50071_39140): heme o synthase [K02257; EC 2.5.1.141]
ctaD (R50071_00280): cytochrome c oxidase subunit I [K02274; EC 7.1.1.9]
coxB (R50071_00290): cytochrome c oxidase subunit II [K02275; EC 7.1.1.9]
cyoA (R50071_39180): cytochrome o ubiquinol oxidase subunit II [K02297; EC 7.1.1.3]
cyoB (R50071_39170): cytochrome o ubiquinol oxidase subunit I [K02298; EC 7.1.1.3]
cyoD (R50071_39150): cytochrome o ubiquinol oxidase subunit IV [K02300]
ppk2 (R50071_11600): polyphosphate kinase [K22468; EC 2.7.4.34]

## Modules complete in this genome
Cytochrome c oxidase, cbb3-type (M00156)
Succinate dehydrogenase, prokaryotes (M00149)
Cytochrome c oxidase, prokaryotes (M00155)
F-type ATPase, prokaryotes and chloroplasts (M00157)
